Riboflavin/FAD biosynthesis in Oceanispirochaeta crateris K2

Genome GCF_008329965.1 (Spirochaetota); 7 of 12 orthologous groups present.

- ribA, GTP cyclohydrolase II (COG0807; EC 3.5.4.25): EXM22_RS13695 (WP_168203509.1, 407 aa)
- RibD1, Diaminohydroxyphosphoribosylaminopyrimidine deaminase (COG0117; EC 3.5.4.26): EXM22_RS13685 (WP_149487067.1, 369 aa), EXM22_RS18225 (WP_168203438.1, 46 aa)
- RibD2, 5-amino-6-(5-phosphoribosylamino)uracil reductase (COG1985; EC 1.1.1.193): EXM22_RS13685 (WP_149487067.1, 369 aa)
- RibB, 3,4-dihydroxy-2-butanone 4-phosphate synthase (COG0108; EC 4.1.99.12): EXM22_RS13695 (WP_168203509.1, 407 aa)
- RibE, 6,7-dimethyl-8-ribityllumazine synthase (COG0054; EC 2.5.1.78): EXM22_RS13700 (WP_281289875.1, 160 aa)
- RibC, Riboflavin synthase (COG0307; EC 2.5.1.9): EXM22_RS13690 (WP_149487068.1, 211 aa)
- RibL, FAD synthase (COG0615; EC 2.7.7.2): EXM22_RS04985 (WP_168203350.1, 143 aa)
Not found in this genome: gch3 (COG2429), ArfB (COG1402), RibCA (COG1731), RifK (COG1339), RibF1 (COG0196)
